A KEGG organism pathway
Organism: Lignipirellula cremea (Prokaryotes > Bacteria > Planctomycetota > Lignipirellula)
The steps and any description are KEGG's general ones. This genome's genes are matched to them by orthology.

Reaction sequence 1:
1. Pantothenate => D-4'-Phosphopantothenate. ATP + Pantothenate <=> ADP + D-4'-Phosphopantothenate (R03018, EC 2.7.1.33). Catalysed by type III pantothenate kinase: coaX (Pla8534_53460).
2. D-4'-Phosphopantothenate => (R)-4'-Phosphopantothenoyl-L-cysteine. CTP + D-4'-Phosphopantothenate + L-Cysteine <=> CMP + Diphosphate + (R)-4'-Phosphopantothenoyl-L-cysteine (R04231, EC 6.3.2.5). Catalysed by phosphopantothenoylcysteine decarboxylase / phosphopantothenate---cysteine ligase: coaBC_2 (Pla8534_30810).
3. (R)-4'-Phosphopantothenoyl-L-cysteine => Pantetheine 4'-phosphate. (R)-4'-Phosphopantothenoyl-L-cysteine <=> Pantetheine 4'-phosphate + CO2 (R03269, EC 4.1.1.36). Catalysed by phosphopantothenoylcysteine decarboxylase / phosphopantothenate---cysteine ligase: coaBC_2.
4. Pantetheine 4'-phosphate <=> Dephospho-CoA. ATP + Pantetheine 4'-phosphate <=> Diphosphate + Dephospho-CoA (R03035, EC 2.7.7.3). Catalysed by pantetheine-phosphate adenylyltransferase: coaD (Pla8534_25510).
5. Dephospho-CoA => CoA. ATP + Dephospho-CoA <=> ADP + CoA (R00130, EC 2.7.1.24). Catalysed by dephospho-CoA kinase: coaE (Pla8534_25910).

Reaction sequence 2 (genes listed for only part of it):
1. L-Valine <=> 3-Methyl-2-oxobutanoic acid. L-Valine + 2-Oxoglutarate <=> 3-Methyl-2-oxobutanoic acid + L-Glutamate (R01214, EC 2.6.1.42). Catalysed by branched-chain amino acid aminotransferase: ilvE (Pla8534_42650), dat (Pla8534_56050).
2. 3-Methyl-2-oxobutanoic acid => 2-Dehydropantoate. 5,10-Methylenetetrahydrofolate + 3-Methyl-2-oxobutanoic acid + H2O <=> Tetrahydrofolate + 2-Dehydropantoate (R01226, EC 2.1.2.11). Catalysed by 3-methyl-2-oxobutanoate hydroxymethyltransferase: panB (Pla8534_33000).
3. 2-Dehydropantoate <=> (R)-Pantoate. Reaction R02472. No gene is listed for this step.
4. New starting compound: L-Aspartate => beta-Alanine. L-Aspartate <=> beta-Alanine + CO2 (R00489, EC 4.1.1.11). Catalysed by aspartate 1-decarboxylase: panD (Pla8534_49890).
5. (R)-Pantoate + beta-Alanine => Pantothenate. ATP + (R)-Pantoate + beta-Alanine <=> AMP + Diphosphate + Pantothenate (R02473, EC 6.3.2.1). Catalysed by pantoate--beta-alanine ligase: panC (Pla8534_50750).

Further reactions:
* 3-Aminopropanal => beta-Alanine. 3-Aminopropanal + NAD+ + H2O <=> beta-Alanine + NADH + H+ (R00904, EC 1.2.1.3). Catalysed by aldehyde dehydrogenase (NAD+): betB (Pla8534_29270).
* CoA + Apo-[acyl-carrier protein] => Acyl-carrier protein + Adenosine 3',5'-bisphosphate. CoA + Apo-[acyl-carrier protein] <=> Adenosine 3',5'-bisphosphate + Acyl-carrier protein (R01625, EC 2.7.8.7, 2.7.8.-). Catalysed by holo-[acyl-carrier protein] synthase: acpS (Pla8534_37190); 4'-phosphopantetheinyl transferase: Pla8534_03010.
* Pyruvate => (S)-2-Acetolactate. (S)-2-Acetolactate + CO2 <=> 2 Pyruvate (R00226, EC 2.2.1.6). Catalysed by acetolactate synthase I/II/III large subunit: ilvB (Pla8534_59360); acetolactate synthase I/III small subunit: ilvH (Pla8534_50800).
* (S)-2-Acetolactate => (R)-2,3-Dihydroxy-3-methylbutanoate. (R)-2,3-Dihydroxy-3-methylbutanoate + NADP+ <=> (S)-2-Acetolactate + NADPH + H+ (R04439, EC 1.1.1.86). Catalysed by ketol-acid reductoisomerase: ilvC (Pla8534_50790).
* (R)-2,3-Dihydroxy-3-methylbutanoate => 3-Methyl-2-oxobutanoic acid. (R)-2,3-Dihydroxy-3-methylbutanoate <=> 3-Methyl-2-oxobutanoic acid + H2O (R04441, EC 4.2.1.9). Catalysed by dihydroxy-acid dehydratase: ilvD_1 (Pla8534_59280).
* 3-Ureidopropionate => beta-Alanine. 3-Ureidopropionate + H2O <=> beta-Alanine + CO2 + Ammonia (R00905, EC 3.5.1.6). Catalysed by beta-ureidopropionase: Pla8534_05840.
* Pantetheine => Pantetheine 4'-phosphate. ATP + Pantetheine <=> ADP + Pantetheine 4'-phosphate (R02971, EC 2.7.1.33). Catalysed by type III pantothenate kinase: coaX.
* N-((R)-Pantothenoyl)-L-cysteine => (R)-4'-Phosphopantothenoyl-L-cysteine. ATP + N-((R)-Pantothenoyl)-L-cysteine <=> ADP + (R)-4'-Phosphopantothenoyl-L-cysteine (R04391, EC 2.7.1.33). Catalysed by type III pantothenate kinase: coaX.

Name of this pathway: Pantothenate and CoA biosynthesis - Lignipirellula cremea
KEGG pathway lcre00770
Class: Metabolism > Metabolism of cofactors and vitamins

Modules complete in this genome:
* Valine/isoleucine biosynthesis, pyruvate => valine / 2-oxobutanoate => isoleucine (M00019)
* Coenzyme A biosynthesis, pantothenate => CoA (M00120)
